Organism: Duffyella gerundensis. Proteins placed by automatic annotation (unreviewed entries).

Sub-pathway: phosphatidylethanolamine from CDP-diacylglycerol
Step 2 of 2: phosphatidylserine decarboxylase (EC 4.1.1.65). Genes: psd (EM595_3109, A0A0U5LSI6)
  a 1,2-diacyl-sn-glycero-3-phospho-L-serine + H(+) = a 1,2-diacyl-sn-glycero-3-phosphoethanolamine + CO2 [RHEA:20828]

Pathway: phosphatidylethanolamine biosynthesis (phospholipid metabolism) in Duffyella gerundensis.
